# Sphingolipid metabolism - Woronichinia naegeliana
KEGG pathway wna00600
Organism: Woronichinia naegeliana (Prokaryotes > Bacteria > Cyanobacteriota > Woronichinia)
Derived from the reference map by orthology, which does not show that the pathway is active here.
Only part of this genome's gene assignments is listed here.
Class: Metabolism > Lipid metabolism

Reactions:
- Sulfatide => Galactosylceramide. Sulfatide + H2O <=> Galactosylceramide + Sulfate (R04856, EC 3.1.6.1). Catalysed by arylsulfatase: KA717_21635.
- Glucosylceramide => N-Acylsphingosine. Glucosylceramide + H2O <=> D-Glucose + N-Acylsphingosine (R01498, EC 3.2.1.45). Catalysed by non-lysosomal glucosylceramidase: KA717_35900.
- D-Glucosylsphingosine => Sphingosine. D-Glucosylsphingosine + H2O <=> D-Glucose + Sphingosine (R13178, EC 3.2.1.45). Catalysed by non-lysosomal glucosylceramidase: KA717_35900.
